Organism: Aquilegia oxysepala
Source: MapMan bin assignment (PLAZA 5.0)

Biosynthesis (6):
Aqoxy1G01359, Aqoxy1G01423, Aqoxy3G00555, Aqoxy3G03474, Aqoxy3G03755, Aqoxy5G00942

Modification and degradation (29):
Aqoxy1G00043, Aqoxy1G00969, Aqoxy1G02409, Aqoxy1G04288, Aqoxy1G04289, Aqoxy2G02784, Aqoxy2G03289, Aqoxy2G03894, Aqoxy3G01531, Aqoxy3G03357, Aqoxy4G00713_Aqoxy4G00714, Aqoxy4G00785, Aqoxy4G01810, Aqoxy5G00517, Aqoxy5G00881, Aqoxy5G01521, Aqoxy5G02287, Aqoxy5G03715, Aqoxy6G00261, Aqoxy6G00469, Aqoxy6G01223, Aqoxy6G02178, Aqoxy6G02339, Aqoxy7G01005, Aqoxy7G01218,
Aqoxy7G02064, Aqoxy7G03114, Aqoxy7G04010, Aqoxy7G04048

MapMan bin: Cell wall organisation > pectin > rhamnogalacturonan I
Identifier: 21.3.2
Parent bin: Cell wall organisation > pectin
Child terms with annotated genes: Cell wall organisation > pectin > rhamnogalacturonan I > biosynthesis (6); Cell wall organisation > pectin > rhamnogalacturonan I > modification and degradation (29)
